Multi-process regulation > phosphatidylinositol and inositol phosphate system > degradation > phosphatidylinositol phospholipase C (PI-PLC)
Oryza alta, MapMan bin assignment (PLAZA 5.0)

Identifier: 27.5.2.8
Parent bin: Multi-process regulation > phosphatidylinositol and inositol phosphate system > degradation

Genes assigned to this bin (9):
GWHGAZTO001914 GWHGAZTO015460 GWHGAZTO023488 GWHGAZTO023489 GWHGAZTO032551 GWHGAZTO067355 GWHGAZTO081358 GWHGAZTO081599 GWHGAZTO093193
